A KEGG organism pathway
Organism: Marilutibacter maris (Prokaryotes > Bacteria > other Gammaproteobacteria > Marilutibacter)
Genes are placed on KEGG's reference pathway by orthology. The organism may not use every step.

[Reactions]
  L-Alanine <=> D-Alanine (R00401, EC 5.1.1.1). Catalysed by alanine racemase: C9I47_1512.
  D-Alanine => D-Alanyl-D-alanine. ATP + 2 D-Alanine <=> ADP + Orthophosphate + D-Alanyl-D-alanine (R01150, EC 6.3.2.4). Catalysed by D-alanine-D-alanine ligase: C9I47_0768.
  D-Glutamate => N-Acetyl-D-glutamate. D-Glutamate + Acetyl-CoA <=> N-Acetyl-D-glutamate + CoA (R13096, EC 2.3.1.-). Catalysed by D-glutamate N-acetyltransferase: C9I47_2462, C9I47_0365.
  N-Acetyl-D-glutamate <=> N-Acetyl-L-glutamate (R13097, EC 5.1.1.25). Catalysed by L-Ala-D/L-Glu epimerase / N-acetyl-D-glutamate racemase: C9I47_0363, C9I47_1373, C9I47_2463.
  D-Phenylalanine => Phenylpyruvate. D-Phenylalanine + H2O + Quinone <=> Phenylpyruvate + Ammonia + Hydroquinone (R01374, EC 1.4.5.1). Catalysed by D-amino-acid dehydrogenase: C9I47_2170.
  LL-2,6-Diaminoheptanedioate <=> meso-2,6-Diaminoheptanedioate (R02735, EC 5.1.1.7). Catalysed by diaminopimelate epimerase: C9I47_0451.
  meso-2,6-Diaminoheptanedioate => L-Lysine. meso-2,6-Diaminoheptanedioate <=> L-Lysine + CO2 (R00451, EC 4.1.1.20). Catalysed by bifunctional diaminopimelate decarboxylase / aspartate kinase: C9I47_0891.

The pathway described above: D-Amino acid metabolism - Marilutibacter maris
KEGG pathway lmb00470
Class: Metabolism > Metabolism of other amino acids
